Organism: Macleaya cordata. Proteins placed by automatic annotation (unreviewed entries).

Other members. Genes: BVC80_8645g19 (A0A200QBI7)

Pathway: fatty acid metabolism (lipid metabolism) in Macleaya cordata.
